# Glyoxylate and dicarboxylate metabolism - Pseudoleptotrichia goodfellowii
KEGG pathway lgo00630
Organism: Pseudoleptotrichia goodfellowii (Prokaryotes > Bacteria > Fusobacteriota > Pseudoleptotrichia)
The steps and any description are KEGG's general ones. This genome's genes are matched to them by orthology.
Class: Metabolism > Carbohydrate metabolism

## Reactions
2-Phosphoglycolate => Glycolate. 2-Phosphoglycolate + H2O <=> Glycolate + Orthophosphate (R01334, EC 3.1.3.18). Catalysed by phosphoglycolate phosphatase: JCM16774_1182.
Glycine => L-Serine. 5,10-Methylenetetrahydrofolate + Glycine + H2O <=> Tetrahydrofolate + L-Serine (R00945, EC 2.1.2.1). Catalysed by glycine hydroxymethyltransferase: glyA (JCM16774_0802).
Glycine => Ammonia. Glycine + Tetrahydrofolate + NAD+ <=> 5,10-Methylenetetrahydrofolate + Ammonia + CO2 + NADH + H+ (R01221, EC 1.4.1.27). Catalysed by dihydrolipoyl dehydrogenase: lpdA (JCM16774_1756).
L-Glutamate => L-Glutamine. ATP + L-Glutamate + Ammonia <=> ADP + Orthophosphate + L-Glutamine (R00253, EC 6.3.1.2). Catalysed by glutamine synthetase: JCM16774_0944.
4-Hydroxy-2-oxoglutarate <=> Pyruvate + Glyoxylate (R00470, EC 4.1.3.42). Catalysed by 2-dehydro-3-deoxyphosphogluconate aldolase / (4S)-4-hydroxy-2-oxoglutarate aldolase: eda (JCM16774_1507).
